Organism: Novimethylophilus kurashikiensis. Proteins placed by automatic annotation (unreviewed entries).

Sub-pathway: CDP-diacylglycerol from sn-glycerol 3-phosphate
Step 3 of 3: phosphatidate cytidylyltransferase (EC 2.7.7.41). Genes: cdsA (NMK_0551, A0A2R5F7Y2)
  a 1,2-diacyl-sn-glycero-3-phosphate + CTP + H(+) = a CDP-1,2-diacyl-sn-glycerol + diphosphate [RHEA:16229]

Pathway: CDP-diacylglycerol biosynthesis (phospholipid metabolism) in Novimethylophilus kurashikiensis.
